One subsystem of Path2Models BMID000000142066, a genome-scale metabolic model of Naumovozyma dairenensis (strain ATCC 10597 / BCRC 20456 / CBS 421 / NBRC 0211 / NRRL Y-12639): 24 reactions and 17 genes.
The model assigns no subsystems; reactions are grouped by the KEGG pathway of their KEGG reaction, so a group may be only a fragment of its pathway. Arrows are two-way because the pipeline did not curate directions.

reaction | equation | compartment | EC | gene rule | PMID
5,10-Methylenetetrahydrofolate:dUMP C-methyltransferase | (6R)-5,10-methylenetetrahydrofolate + dUMP ⇌ dTMP + dihydrofolate(2-) | intracellular | 2.1.1.45 | CDC21 [NDAI_0F00450] | -
5,6,7,8-tetrahydrofolate:NAD+ oxidoreductase | H(+) + NADH(2-) + dihydrofolate(2-) ⇌ (6S)-5,6,7,8-tetrahydrofolate + NAD(+) | intracellular | 1.5.1.3 | DFR1 [NDAI_0E01260] | -
5,10-methylenetetrahydrofolate:NAD+ oxidoreductase | (6R)-5,10-methylenetetrahydrofolate + NAD(+) ⇌ NADH(2-) + (6R)-5,10-methenyltetrahydrofolate | intracellular | 1.5.1.15, 1.5.1.5 | MTD1 [NDAI_0A03210] or MIS1 [NDAI_0A07650] or ADE3 [NDAI_0D02270] | -
R04326 | H2O + N(1)-(5-phospho-D-ribosyl)glycinamide(1-) + (6R)-5,10-methenyltetrahydrofolate ⇌ 2 H(+) + N(2)-formyl-N(1)-(5-phospho-D-ribosyl)glycinamide(2-) + (6S)-5,6,7,8-tetrahydrofolate | intracellular | 2.1.2.2 | ADE8 [NDAI_0A04180] | -
10-Formyltetrahydrofolate:5'-phosphoribosylglycinamide formyltransferase | H(+) + N(2)-formyl-N(1)-(5-phospho-D-ribosyl)glycinamide(2-) + (6S)-5,6,7,8-tetrahydrofolate ⇌ 10-formyltetrahydrofolate(2-) + N(1)-(5-phospho-D-ribosyl)glycinamide(1-) | intracellular | 2.1.2.2 | ADE8 [NDAI_0A04180] or MIS1 [NDAI_0A07650] or ADE3 [NDAI_0D02270] or NDAI0E01880 [NDAI_0E01880] or ADE17 [NDAI_0H02740] | -
10-Formyltetrahydrofolate:5'-phosphoribosyl-5-amino-4-imidazolecarboxamide formyltransferase | 10-formyltetrahydrofolate(2-) + 5-amino-1-(5-phospho-D-ribosyl)imidazole-4-carboxamide(2-) ⇌ 5-formamido-1-(5-phospho-D-ribosyl)imidazole-4-carboxamide(2-) + (6S)-5,6,7,8-tetrahydrofolate | intracellular | 2.1.2.3 | NDAI0E01880 [NDAI_0E01880] or ADE17 [NDAI_0H02740] or ADE8 [NDAI_0A04180] or MIS1 [NDAI_0A07650] or ADE3 [NDAI_0D02270] | -
5,10-Methylenetetrahydrofolate:glycine hydroxymethyltransferase | (6R)-5,10-methylenetetrahydrofolate + H2O + glycine ⇌ L-serine + (6S)-5,6,7,8-tetrahydrofolate | intracellular | 2.1.2.1 | SHM1 [NDAI_0B04670] or SHM2 [NDAI_0G03140] or GCV1 [NDAI_0A05880] | -
S-aminomethyldihydrolipoylprotein:(6S)-tetrahydrofolate aminomethyltransferase (ammonia-forming) | NH4(+) + dihydrolipoylprotein + (6R)-5,10-methylenetetrahydrofolate ⇌ (6S)-5,6,7,8-tetrahydrofolate + S(8)-aminomethyldihydrolipoylprotein | intracellular | 2.1.2.10 | GCV1 [NDAI_0A05880] or SHM1 [NDAI_0B04670] or SHM2 [NDAI_0G03140] | -
5,6,7,8-tetrahydrofolate:NADP+ oxidoreductase | H(+) + dihydrofolate(2-) + NADPH ⇌ NADP(+) + (6S)-5,6,7,8-tetrahydrofolate | intracellular | 1.5.1.3 | DFR1 [NDAI_0E01260] | -
dihydrofolate:NADP+ oxidoreductase | H(+) + NADPH + folate ⇌ dihydrofolate(2-) + NADP(+) | intracellular | 1.5.1.3 | DFR1 [NDAI_0E01260] | -
dihydrofolate:NAD+ oxidoreductase | H(+) + NADH(2-) + folate ⇌ dihydrofolate(2-) + NAD(+) | intracellular | 1.5.1.3 | DFR1 [NDAI_0E01260] | -
5-methyltetrahydrofolate:NAD+ oxidoreductase | H(+) + NADH(2-) + (6R)-5,10-methylenetetrahydrofolate ⇌ 5-methyltetrahydrofolate(2-) + NAD(+) | intracellular | 1.5.1.20 | MET12 [NDAI_0E03230] or MET13 [NDAI_0I01770] | -
5-methyltetrahydrofolate:NADP+ oxidoreductase | H(+) + (6R)-5,10-methylenetetrahydrofolate + NADPH ⇌ 5-methyltetrahydrofolate(2-) + NADP(+) | intracellular | 1.5.1.20, 1.7.99.5 | MET12 [NDAI_0E03230] or MET13 [NDAI_0I01770] | -
5-Methyltetrahydrofolate:L-homocysteine S-methyltransferase | L-methionine zwitterion + (6S)-5,6,7,8-tetrahydrofolate ⇌ homocysteine zwitterion + 5-methyltetrahydrofolate(2-) | intracellular | 2.1.1.13, 2.1.1.14 | MET6 [NDAI_0A01730] or NDAI0F00250 [NDAI_0F00250] | -
5-methyltetrahydrofolate:ferredoxin oxidoreductase | 2 H(+) + 2 reduced ferredoxin + (6R)-5,10-methylenetetrahydrofolate ⇌ 2 oxidized ferredoxin + 5-methyltetrahydrofolate(2-) | intracellular | 1.5.7.1 | MET12 [NDAI_0E03230] or MET13 [NDAI_0I01770] | -
5,10-methylenetetrahydrofolate:NADP+ oxidoreductase | (6R)-5,10-methylenetetrahydrofolate + NADP(+) ⇌ (6R)-5,10-methenyltetrahydrofolate + NADPH | intracellular | 1.5.1.5 | MIS1 [NDAI_0A07650] or ADE3 [NDAI_0D02270] or MTD1 [NDAI_0A03210] | -
5,10-Methenyltetrahydrofolate 5-hydrolase (decyclizing) | H2O + (6R)-5,10-methenyltetrahydrofolate ⇌ H(+) + 10-formyltetrahydrofolate(2-) | intracellular | 3.5.4.9, 6.3.4.3 | MIS1 [NDAI_0A07650] or ADE3 [NDAI_0D02270] | -
10-Formyltetrahydrofolate:L-methionyl-tRNA N-formyltransferase | (6S)-5,6,7,8-tetrahydrofolate + N-formylmethionyl-tRNA(fMet) ⇌ 10-formyltetrahydrofolate(2-) + Met-tRNA(Met) | intracellular | 2.1.2.9 | FMT1 [NDAI_0A03270] | -
Formate:tetrahydrofolate ligase (ADP-forming) | ATP + formate + (6S)-5,6,7,8-tetrahydrofolate ⇌ 10-formyltetrahydrofolate(2-) + ADP + phosphate | intracellular | 3.5.4.9, 6.3.4.3 | MIS1 [NDAI_0A07650] or ADE3 [NDAI_0D02270] or ADE8 [NDAI_0A04180] or NDAI0E01880 [NDAI_0E01880] or ADE17 [NDAI_0H02740] | -
5-Formyltetrahydrofolate cyclo-ligase (ADP-forming) | H(+) + ATP + 5-Formyltetrahydrofolate ⇌ H(+) + (6R)-5,10-methenyltetrahydrofolate + ADP + phosphate | intracellular | 6.3.3.2 | FAU1 [NDAI_0D03460] | -
S-Aminomethyldihydrolipoylprotein:(6S)-tetrahydrofolate aminomethyltransferase (ammonia-forming) | H2O + (6R)-5,10-methenyltetrahydrofolate ⇌ H(+) + 5-Formyltetrahydrofolate | intracellular | 2.1.2.10 | GCV1 [NDAI_0A05880] | -
5,6,7,8-tetrahydrofolate:NADP+ oxidoreductase | 2 H(+) + 2 NADPH + folate ⇌ 2 NADP(+) + (6S)-5,6,7,8-tetrahydrofolate | intracellular | 1.5.1.3 | DFR1 [NDAI_0E01260] | -
5,6,7,8-tetrahydrofolate:NAD+ oxidoreductase | 2 H(+) + 2 NADH(2-) + folate ⇌ (6S)-5,6,7,8-tetrahydrofolate + 2 NAD(+) | intracellular | 1.5.1.3 | DFR1 [NDAI_0E01260] | -
5,10-Methylenetetrahydrofolate:D-alanine 2-hydroxymethyltransferase | D-alanine zwitterion + (6R)-5,10-methylenetetrahydrofolate + H2O ⇌ 2-methylserine zwitterion + (6S)-5,6,7,8-tetrahydrofolate | intracellular | 2.1.2.7 | GCV1 [NDAI_0A05880] or SHM1 [NDAI_0B04670] or SHM2 [NDAI_0G03140] | -

Subsystem: One carbon pool by folate